Organism: Monodelphis domestica. Proteins placed by automatic annotation (unreviewed entries).

Sub-pathway: L-arginine from L-ornithine and carbamoyl phosphate
Step 2 of 3: argininosuccinate synthase (EC 6.3.4.5). Genes: ASS1 (F7G4N7)
  L-citrulline + L-aspartate + ATP = 2-(N(omega)-L-arginino)succinate + AMP + diphosphate + H(+) [RHEA:10932]
Step 3 of 3: argininosuccinate lyase (EC 4.3.2.1). Genes: ENSMODG00000027474.2 (K7E159)
  2-(N(omega)-L-arginino)succinate = fumarate + L-arginine [RHEA:24020]

Pathway: L-arginine biosynthesis (amino-acid biosynthesis) in Monodelphis domestica.
